Acetyl-CoA biosynthesis in [Clostridium] clostridioforme 90A6

Class: Metabolic intermediate biosynthesis. Proteins placed by automatic annotation (unreviewed entries).

Sub-pathway: acetyl-CoA from acetate
Step 1 of 2: acetate kinase (EC 2.7.2.1). Genes: ackA (HMPREF1083_00128, R0DLM7)
  acetate + ATP = acetyl phosphate + ADP [RHEA:11352]
